# Protein homeostasis > ubiquitin-proteasome system > ubiquitin-fold protein conjugation > SUMO conjugation (sumoylation) > SUMO E3 ligase activities > E3 ligase (SIZ1)

Organism: Manihot esculenta
Source: MapMan bin assignment (MapMan store resource 540)

Genes assigned to this bin (2):
- LOC110613116 (E3 SUMO-protein ligase SIZ1)
- LOC110625932 (E3 SUMO-protein ligase SIZ1)

Identifier: 19.2.2.2.4.1
Parent bin: Protein homeostasis > ubiquitin-proteasome system > ubiquitin-fold protein conjugation > SUMO conjugation (sumoylation) > SUMO E3 ligase activities
